# Photosynthesis > photorespiration > aminotransferase activities > serine-glyoxylate transaminase

Organism: Durio zibethinus
Source: MapMan bin assignment (PLAZA 5.0)

Genes assigned to this bin (2):
- Duzib150G0360
- Duzib170G1108

Identifier: 1.3.3.2
Parent bin: Photosynthesis > photorespiration > aminotransferase activities
